Organism: Allobacillus salarius. Proteins placed by automatic annotation (unreviewed entries).

Member: ribonucleoside-diphosphate reductase (EC 1.17.4.1). Genes: FPQ13_05830 (A0A556PN57), FPQ13_05840 (A0A556PNA9)
  a 2'-deoxyribonucleoside 5'-diphosphate + [thioredoxin]-disulfide + H2O = a ribonucleoside 5'-diphosphate + [thioredoxin]-dithiol [RHEA:23252]

Pathway: DNA replication (genetic information processing) in Allobacillus salarius.
